Pathway: Valine, leucine and isoleucine degradation - Vibrio mimicus
KEGG pathway vmi00280
Organism: Vibrio mimicus (Prokaryotes > Bacteria > other Gammaproteobacteria > Vibrio)
Projected from a reference pathway through KEGG orthologs, so not all of it need apply to this organism.
Class: Metabolism > Amino acid metabolism

[Reactions]
  L-Leucine <=> 4-Methyl-2-oxopentanoate. L-Leucine + 2-Oxoglutarate <=> 4-Methyl-2-oxopentanoate + L-Glutamate (R01090, EC 2.6.1.42). Catalysed by branched-chain amino acid aminotransferase: AL543_09665.
  Enzyme N6-(dihydrolipoyl)lysine => Enzyme N6-(lipoyl)lysine. Enzyme N6-(dihydrolipoyl)lysine + NAD+ <=> Enzyme N6-(lipoyl)lysine + NADH + H+ (R07618, EC 1.8.1.4). Catalysed by dihydrolipoyl dehydrogenase: lpdA (AL543_06850), AL543_08050.
  2-Methylbut-2-enoyl-CoA => (2S,3S)-3-Hydroxy-2-methylbutanoyl-CoA. (2S,3S)-3-Hydroxy-2-methylbutanoyl-CoA <=> 2-Methylbut-2-enoyl-CoA + H2O (R04204, EC 4.2.1.17). Catalysed by 3-hydroxyacyl-CoA dehydrogenase / enoyl-CoA hydratase / 3-hydroxybutyryl-CoA epimerase: AL543_14355; 3-hydroxyacyl-CoA dehydrogenase / enoyl-CoA hydratase / 3-hydroxybutyryl-CoA epimerase / enoyl-CoA isomerase: fadB (AL543_09430).
  (2S,3S)-3-Hydroxy-2-methylbutanoyl-CoA <=> 2-Methylacetoacetyl-CoA. (2S,3S)-3-Hydroxy-2-methylbutanoyl-CoA + NAD+ <=> 2-Methylacetoacetyl-CoA + NADH + H+ (R04203, EC 1.1.1.35). Catalysed by 3-hydroxyacyl-CoA dehydrogenase / enoyl-CoA hydratase / 3-hydroxybutyryl-CoA epimerase: AL543_14355; 3-hydroxyacyl-CoA dehydrogenase / enoyl-CoA hydratase / 3-hydroxybutyryl-CoA epimerase / enoyl-CoA isomerase: fadB.
  2-Methylacetoacetyl-CoA => Propanoyl-CoA + Acetyl-CoA. Propanoyl-CoA + Acetyl-CoA <=> CoA + 2-Methylacetoacetyl-CoA (R00927, EC 2.3.1.16). Catalysed by acetyl-CoA acyltransferase: fadA (AL543_09435), fadI (AL543_14350).
  Acetyl-CoA <=> Acetoacetyl-CoA. 2 Acetyl-CoA <=> CoA + Acetoacetyl-CoA (R00238, EC 2.3.1.16, 2.3.1.9). Catalysed by acetyl-CoA C-acetyltransferase: AL543_03625; acetyl-CoA acyltransferase: fadA, fadI.
  2-Methylprop-2-enoyl-CoA => (S)-3-Hydroxyisobutyryl-CoA. 2-Methylprop-2-enoyl-CoA + H2O <=> (S)-3-Hydroxyisobutyryl-CoA (R04224, EC 4.2.1.17). Catalysed by 3-hydroxyacyl-CoA dehydrogenase / enoyl-CoA hydratase / 3-hydroxybutyryl-CoA epimerase: AL543_14355; 3-hydroxyacyl-CoA dehydrogenase / enoyl-CoA hydratase / 3-hydroxybutyryl-CoA epimerase / enoyl-CoA isomerase: fadB.
  3-Methylcrotonyl-CoA <=> 3-Hydroxyisovaleryl-CoA. 3-Hydroxyisovaleryl-CoA <=> 3-Methylcrotonyl-CoA + H2O (R04137, EC 4.2.1.17). Catalysed by 3-hydroxyacyl-CoA dehydrogenase / enoyl-CoA hydratase / 3-hydroxybutyryl-CoA epimerase: AL543_14355; 3-hydroxyacyl-CoA dehydrogenase / enoyl-CoA hydratase / 3-hydroxybutyryl-CoA epimerase / enoyl-CoA isomerase: fadB.
  Acetoacetate => Acetoacetyl-CoA. ATP + Acetoacetate + CoA <=> AMP + Diphosphate + Acetoacetyl-CoA (R01357, EC 6.2.1.16). Catalysed by acetoacetyl-CoA synthetase: AL543_05890.
  L-Valine <=> 3-Methyl-2-oxobutanoic acid. L-Valine + 2-Oxoglutarate <=> 3-Methyl-2-oxobutanoic acid + L-Glutamate (R01214, EC 2.6.1.42). Catalysed by branched-chain amino acid aminotransferase: AL543_09665.
  L-Isoleucine <=> (S)-3-Methyl-2-oxopentanoic acid. L-Isoleucine + 2-Oxoglutarate <=> (S)-3-Methyl-2-oxopentanoic acid + L-Glutamate (R02199, EC 2.6.1.42). Catalysed by branched-chain amino acid aminotransferase: AL543_09665.
